Pathway: DNA replication - Desulfotomaculum nigrificans
KEGG pathway dca03030
Organism: Desulfotomaculum nigrificans (Prokaryotes > Bacteria > Clostridia > Desulfotomaculum)
Genes are placed on KEGG's reference pathway by orthology. The organism may not use every step.
Only part of this genome's gene assignments is listed here.
Class: Genetic Information Processing > Replication and repair

A complex network of interacting proteins and enzymes is required for DNA replication. Generally, DNA replication follows a multistep enzymatic pathway. At the DNA replication fork, a DNA helicase (DnaB or MCM complex) precedes the DNA synthetic machinery and unwinds the duplex parental DNA in cooperation with the SSB or RPA. On the leading strand, replication occurs continuously in a 5 to 3 direction, whereas on the lagging strand, DNA replication occurs discontinuously by synthesis and joining of short Okazaki fragments. In prokaryotes, the leading strand replication apparatus consists of a DNA polymerase (pol III core), a sliding clamp (beta), and a clamp loader (gamma delta complex). The DNA primase (DnaG) is needed to form RNA primers. Normally, during replication of the lagging-strand DNA template, an RNA primer is removed either by an RNase H or by the 5 to 3 exonuclease activity of DNA pol I, and the DNA ligase joins the Okazaki fragments. In eukaryotes, three DNA polymerases (alpha, delta, and epsilon) have been identified. DNA primase forms a permanent complex with DNA polymerase alpha. PCNA and RFC function as a clamp and a clamp loader. FEN 1 and RNase H1 remove the RNA from the Okazaki fragments and DNA ligase I joins the DNA.

Genes:
* Desca_1736: DNA ligase [K01972; EC 6.5.1.2]
* Desca_2719: replicative DNA helicase [K02314; EC 5.6.2.3]
* Desca_1854: DNA primase [K02316; EC 2.7.7.101]
* Desca_1026: DNA polymerase I [K02335; EC 2.7.7.7]
* Desca_1703: DNA polymerase III, alpha subunit [K02337; EC 2.7.7.7]
* Desca_0002: DNA polymerase III, beta subunit [K02338; EC 2.7.7.7]
* Desca_1891: DNA polymerase III, delta subunit [K02340; EC 2.7.7.7]
* Desca_0041: DNA polymerase III, delta prime subunit [K02341; EC 2.7.7.7]
* Desca_0028: DNA polymerase III, subunits gamma and tau [K02343; EC 2.7.7.7]
* Desca_2726: single-strand binding protein [K03111]
* Desca_1848: Ribonuclease H [K03469; EC 3.1.26.4]
* Desca_1109: Ribonuclease H [K03470; EC 3.1.26.4]
* Desca_1500: DNA polymerase III, alpha subunit [K03763; EC 2.7.7.7]
